Prephenate biosynthesis in Candidatus Desulfofervidus auxilii

Class: Metabolic intermediate biosynthesis. Proteins placed by automatic annotation (unreviewed entries).

Sub-pathway: prephenate from chorismate
Step 1 of 1: chorismate mutase (EC 5.4.99.5); prephenate dehydratase (EC 4.2.1.51). Genes: HS1_000672 (A0A7U4QJF4)
  chorismate = prephenate [RHEA:13897]
  prephenate + H(+) = 3-phenylpyruvate + CO2 + H2O [RHEA:21648]
